Organism: Segatella buccae ATCC 33574. Proteins placed by automatic annotation (unreviewed entries).

Sub-pathway: phosphatidylethanolamine from CDP-diacylglycerol
Step 2 of 2: phosphatidylserine decarboxylase (EC 4.1.1.65). Genes: psd (HMPREF6485_0110, E6K3C5)
  a 1,2-diacyl-sn-glycero-3-phospho-L-serine + H(+) = a 1,2-diacyl-sn-glycero-3-phosphoethanolamine + CO2 [RHEA:20828]

Pathway: phosphatidylethanolamine biosynthesis (phospholipid metabolism) in Segatella buccae ATCC 33574.
